# Pinene, camphor and geraniol degradation - Saccharophagus degradans
KEGG pathway sde00907
Organism: Saccharophagus degradans (Prokaryotes > Bacteria > other Gammaproteobacteria > Saccharophagus)
Derived from the reference map by orthology, which does not show that the pathway is active here.
Class: Metabolism > Metabolism of terpenoids and polyketides

[Reactions]
- Geraniol => Geranial. Geraniol + NADP+ <=> Geranial + NADPH + H+ (R03581, EC 1.1.1.183). Catalysed by alcohol/geraniol dehydrogenase (NADP+): Sde_3956.
- 7-Methyl-3-oxo-6-octenoyl-CoA => 5-Methylhex-4-enoyl-CoA. 7-Methyl-3-oxo-6-octenoyl-CoA + CoA <=> 5-Methylhex-4-enoyl-CoA + Acetyl-CoA (R08091, EC 2.3.1.16). Catalysed by acetyl-CoA acyltransferase: Sde_1606.
- (2E)-5-Methylhexa-2,4-dienoyl-CoA => 3-Hydroxy-5-methylhex-4-enoyl-CoA. (2E)-5-Methylhexa-2,4-dienoyl-CoA + H2O <=> 3-Hydroxy-5-methylhex-4-enoyl-CoA (R08093, EC 4.2.1.17). Catalysed by 3-hydroxyacyl-CoA dehydrogenase / enoyl-CoA hydratase / 3-hydroxybutyryl-CoA epimerase / enoyl-CoA isomerase: Sde_1605.
- 3-Hydroxy-5-methylhex-4-enoyl-CoA => 5-Methyl-3-oxo-4-hexenoyl-CoA. 3-Hydroxy-5-methylhex-4-enoyl-CoA + NAD+ <=> 5-Methyl-3-oxo-4-hexenoyl-CoA + NADH + H+ (R08094, EC 1.1.1.35). Catalysed by 3-hydroxyacyl-CoA dehydrogenase / enoyl-CoA hydratase / 3-hydroxybutyryl-CoA epimerase / enoyl-CoA isomerase: Sde_1605.
- 5-Methyl-3-oxo-4-hexenoyl-CoA => 3-Methylcrotonyl-CoA. 5-Methyl-3-oxo-4-hexenoyl-CoA + CoA <=> 3-Methylcrotonyl-CoA + Acetyl-CoA (R08095, EC 2.3.1.16). Catalysed by acetyl-CoA acyltransferase: Sde_1606.
- cis-2-Methyl-5-isopropylhexa-2,5-dienoyl-CoA => 3-Hydroxy-2,6-dimethyl-5-methylene-heptanoyl-CoA. cis-2-Methyl-5-isopropylhexa-2,5-dienoyl-CoA + H2O <=> 3-Hydroxy-2,6-dimethyl-5-methylene-heptanoyl-CoA (R06411, EC 4.2.1.17). Catalysed by 3-hydroxyacyl-CoA dehydrogenase / enoyl-CoA hydratase / 3-hydroxybutyryl-CoA epimerase / enoyl-CoA isomerase: Sde_1605.
- trans-2-Methyl-5-isopropylhexa-2,5-dienoyl-CoA => 3-Hydroxy-2,6-dimethyl-5-methylene-heptanoyl-CoA. trans-2-Methyl-5-isopropylhexa-2,5-dienoyl-CoA + H2O <=> 3-Hydroxy-2,6-dimethyl-5-methylene-heptanoyl-CoA (R06412, EC 4.2.1.17). Catalysed by 3-hydroxyacyl-CoA dehydrogenase / enoyl-CoA hydratase / 3-hydroxybutyryl-CoA epimerase / enoyl-CoA isomerase: Sde_1605.
- Nerol => cis-Citral. Nerol + NADP+ <=> cis-Citral + NADPH + H+ (R08083, EC 1.1.1.183). Catalysed by alcohol/geraniol dehydrogenase (NADP+): Sde_3956.
- Citronellyl-CoA => Geranoyl-CoA. Citronellyl-CoA + Acceptor <=> Geranoyl-CoA + Reduced acceptor (R08089, EC 1.3.99.-). Catalysed by citronellyl-CoA dehydrogenase: Sde_3776.
